One subsystem of EMBL GEMs Vibrio coralliilyticus OCN014, a genome-scale metabolic model of Vibrio coralliilyticus OCN014: 3 reactions and 5 genes.
The model file names no subsystems; reactions are grouped by the subsystem or pathway that their identifiers have in BiGG, VMH, KEGG or MetaCyc, so a group may be only a fragment of its pathway.

reaction | equation | compartment | EC | gene rule | PMID
Alcohol dehydrogenase  glycerol  NADP | D-Glyceraldehyde + H+ + NADPH => Glycerol + NADP+ | cytosol | 1.1.1.72 | WP_038513464.1 or WP_052131776.1 | -
Dihydroxyacetone kinase | ATP + Dihydroxyacetone => ADP + Dihydroxyacetone phosphate + H+ | cytosol | 2.7.1.29 | P6988_RS16880 | -
D-Glyceraldehyde dehydrogenase | D-Glyceraldehyde + H2O + NAD+ => (R)-Glycerate + 2 H+ + NADH | cytosol | 1.2.1.3 | WP_038514654.1 or WP_040121768.1 | -

Subsystem: Glycerolipid metabolism